Organism: Vagococcus silagei. Proteins placed by automatic annotation (unreviewed entries).

Member: galactokinase (EC 2.7.1.6). Genes: galK (ESZ54_08955, A0A4V3TUX7)
  alpha-D-galactose + ATP = alpha-D-galactose 1-phosphate + ADP + H(+) [RHEA:13553]
Member: UDP-glucose--hexose-1-phosphate uridylyltransferase (EC 2.7.7.12). Genes: galT (ESZ54_08965, A0A4S3B111)
  alpha-D-galactose 1-phosphate + UDP-alpha-D-glucose = alpha-D-glucose 1-phosphate + UDP-alpha-D-galactose [RHEA:13989]
Member: UDP-glucose 4-epimerase (EC 5.1.3.2). Genes: galE (ESZ54_08960, A0A4S3B4I6)
  UDP-alpha-D-glucose = UDP-alpha-D-galactose [RHEA:22168]

Pathway: galactose metabolism (carbohydrate metabolism) in Vagococcus silagei.
